Taurine biosynthesis in Atlantisia rogersi

Class: Organosulfur biosynthesis. Proteins placed by automatic annotation (unreviewed entries).

Sub-pathway: hypotaurine from L-cysteine
Step 1 of 2: cysteine dioxygenase (EC 1.13.11.20). Genes: Cdo1 (ATLROG_R01123, A0A7L3WYZ2)
  L-cysteine + O2 = 3-sulfino-L-alanine + H(+) [RHEA:20441]
